A KEGG organism pathway
Organism: Prauserella marina (Prokaryotes > Bacteria > Actinomycetota > Prauserella)
Derived from the reference map by orthology, which does not show that the pathway is active here.

## Reaction sequence 1
(1) Propanoyl-CoA => (S)-Methylmalonyl-CoA. ATP + Propanoyl-CoA + HCO3- <=> ADP + Orthophosphate + (S)-Methylmalonyl-CoA (R01859, EC 6.4.1.3). Catalysed by acetyl-CoA/propionyl-CoA/long-chain acyl-CoA carboxylase, biotin carboxylase, biotin carboxyl carrier protein: BAY61_03715; acetyl-CoA/propionyl-CoA carboxylase carboxyl transferase subunit: BAY61_07305; propionyl-CoA/long-chain acyl-CoA carboxylase carboxyl transferase subunit: BAY61_03770; acyl-CoA carboxylase epsilon subunit: BAY61_03765.
(2) (S)-Methylmalonyl-CoA <=> (R)-Methylmalonyl-CoA. (R)-Methylmalonyl-CoA <=> (S)-Methylmalonyl-CoA (R02765, EC 5.1.99.1). Catalysed by methylmalonyl-CoA/ethylmalonyl-CoA epimerase: BAY61_24420, BAY61_24640, BAY61_24655, BAY61_24680.
(3) (R)-Methylmalonyl-CoA <=> Succinyl-CoA (R00833, EC 5.4.99.2). Catalysed by methylmalonyl-CoA mutase: BAY61_03625, BAY61_03630.

## Further reactions
Propanoyl-CoA <=> Propenoyl-CoA. Propanoyl-CoA + Oxygen <=> Propenoyl-CoA + Hydrogen peroxide (R12356, EC 1.3.3.6). Catalysed by acyl-CoA oxidase: BAY61_26630.
Propenoyl-CoA <=> 3-Hydroxypropionyl-CoA. 3-Hydroxypropionyl-CoA <=> Propenoyl-CoA + H2O (R03045, EC 4.2.1.17). Catalysed by enoyl-CoA hydratase: BAY61_15235, BAY61_18650, BAY61_24310; 3-hydroxyacyl-CoA dehydrogenase / enoyl-CoA hydratase / 3-hydroxybutyryl-CoA epimerase: BAY61_25775.
3-Oxopropanoate => Acetyl-CoA. 3-Oxopropanoate + CoA + NAD+ <=> Acetyl-CoA + CO2 + NADH + H+ (R00705, EC 1.2.1.18, 1.2.1.27). Catalysed by malonate-semialdehyde dehydrogenase (acetylating) / methylmalonate-semialdehyde dehydrogenase: BAY61_09485, BAY61_18630.
3-Oxopropanoate => Acetyl-CoA. 3-Oxopropanoate + CoA + NADP+ <=> Acetyl-CoA + CO2 + NADPH + H+ (R00706, EC 1.2.1.18). Catalysed by malonate-semialdehyde dehydrogenase (acetylating) / methylmalonate-semialdehyde dehydrogenase: BAY61_09485, BAY61_18630.
Oxaloacetate + Propanoyl-CoA <=> 2-Methylcitrate. 2-Methylcitrate + CoA <=> Propanoyl-CoA + Oxaloacetate + H2O (R00931, EC 2.3.3.5). Catalysed by 2-methylcitrate synthase: BAY61_18610.
2-Methylcitrate => (Z)-But-2-ene-1,2,3-tricarboxylate. 2-Methylcitrate <=> (Z)-But-2-ene-1,2,3-tricarboxylate + H2O (R04424, EC 4.2.1.79). Catalysed by 2-methylcitrate dehydratase: BAY61_18620.
(Z)-But-2-ene-1,2,3-tricarboxylate <=> (2S,3R)-3-Hydroxybutane-1,2,3-tricarboxylate. (2S,3R)-3-Hydroxybutane-1,2,3-tricarboxylate <=> (Z)-But-2-ene-1,2,3-tricarboxylate + H2O (R04425, EC 4.2.1.99). Catalysed by aconitate hydratase A / 2-methylisocitrate dehydratase: BAY61_17150.
(2S,3R)-3-Hydroxybutane-1,2,3-tricarboxylate <=> Succinate. (2S,3R)-3-Hydroxybutane-1,2,3-tricarboxylate <=> Pyruvate + Succinate (R00409, EC 4.1.3.30). Catalysed by isocitrate/methylisocitrate lyase: BAY61_24115; methylisocitrate lyase: BAY61_18615.
Propanoyl-CoA <=> Propionyladenylate. Propionyladenylate + CoA <=> AMP + Propanoyl-CoA (R00926, EC 6.2.1.1, 6.2.1.17). Catalysed by acetyl-CoA synthetase: BAY61_21925, BAY61_29150; propionyl-CoA synthetase: prpE (BAY61_27115).
Propionyladenylate <=> Propanoate. ATP + Propanoate <=> Diphosphate + Propionyladenylate (R01354, EC 6.2.1.1, 6.2.1.17). Catalysed by acetyl-CoA synthetase: BAY61_21925, BAY61_29150; propionyl-CoA synthetase: prpE.
Thiamin diphosphate + 2-Oxobutanoate => 2-(alpha-Hydroxypropyl)thiamine diphosphate. 2-Oxobutanoate + Thiamin diphosphate <=> 2-(alpha-Hydroxypropyl)thiamine diphosphate + CO2 (R10996, EC 1.2.4.4). Catalysed by 2-oxoisovalerate dehydrogenase E1 component subunit alpha: BAY61_31185; 2-oxoisovalerate dehydrogenase E1 component subunit beta: BAY61_31190.
2-(alpha-Hydroxypropyl)thiamine diphosphate + Enzyme N6-(lipoyl)lysine <=> Enzyme N6-(S-propyldihydrolipoyl)lysine + Thiamin diphosphate (R10997, EC 1.2.4.4). Catalysed by 2-oxoisovalerate dehydrogenase E1 component subunit alpha: BAY61_31185; 2-oxoisovalerate dehydrogenase E1 component subunit beta: BAY61_31190.
Enzyme N6-(S-propyldihydrolipoyl)lysine => Enzyme N6-(dihydrolipoyl)lysine + Propanoyl-CoA. Propanoyl-CoA + Enzyme N6-(dihydrolipoyl)lysine <=> CoA + Enzyme N6-(S-propyldihydrolipoyl)lysine (R10998, EC 2.3.1.168). Catalysed by 2-oxoisovalerate dehydrogenase E2 component (dihydrolipoyl transacylase): BAY61_31195.
Enzyme N6-(dihydrolipoyl)lysine => Enzyme N6-(lipoyl)lysine. Enzyme N6-(dihydrolipoyl)lysine + NAD+ <=> Enzyme N6-(lipoyl)lysine + NADH + H+ (R07618, EC 1.8.1.4). Catalysed by dihydrolipoyl dehydrogenase: BAY61_07460, BAY61_08135, BAY61_14600.
Propanoate <=> Propanoyl phosphate. ATP + Propanoate <=> ADP + Propanoyl phosphate (R01353, EC 2.7.2.1). Catalysed by acetate kinase: BAY61_02460.
beta-Alanine <=> 3-Oxopropanoate. beta-Alanine + 2-Oxoglutarate <=> 3-Oxopropanoate + L-Glutamate (R00908, EC 2.6.1.19). Catalysed by 4-aminobutyrate aminotransferase: BAY61_09480, BAY61_25740; 4-aminobutyrate aminotransferase / (S)-3-amino-2-methylpropionate transaminase / 5-aminovalerate transaminase: BAY61_04585.
Acetyl-CoA => Malonyl-CoA. ATP + Acetyl-CoA + HCO3- <=> ADP + Orthophosphate + Malonyl-CoA (R00742, EC 6.4.1.2). Catalysed by acetyl-CoA carboxylase, biotin carboxylase subunit: BAY61_01500; acetyl-CoA carboxylase biotin carboxyl carrier protein: BAY61_26055; acetyl-CoA/propionyl-CoA/long-chain acyl-CoA carboxylase, biotin carboxylase, biotin carboxyl carrier protein: BAY61_03715; acetyl-CoA/propionyl-CoA carboxylase carboxyl transferase subunit: BAY61_07305.
(S)-Methylmalonate semialdehyde => Propanoyl-CoA. (S)-Methylmalonate semialdehyde + CoA + NAD+ <=> Propanoyl-CoA + CO2 + NADH + H+ (R00935, EC 1.2.1.27). Catalysed by malonate-semialdehyde dehydrogenase (acetylating) / methylmalonate-semialdehyde dehydrogenase: BAY61_09485, BAY61_18630.
Succinate <=> Succinyl-CoA. ATP + Succinate + CoA <=> ADP + Orthophosphate + Succinyl-CoA (R00405, EC 6.2.1.5). Catalysed by succinyl-CoA synthetase alpha subunit: BAY61_03240, BAY61_23655; succinyl-CoA synthetase beta subunit: BAY61_03235, BAY61_23650.

## Other genes on the map
BAY61_15140: 6-carboxyhexanoate--CoA ligase

The pathway described above: Propanoate metabolism - Prauserella marina
KEGG pathway pmad00640
Class: Metabolism > Carbohydrate metabolism

## Modules complete in this genome
Propanoyl-CoA metabolism, propanoyl-CoA => succinyl-CoA (M00741)
Methylcitrate cycle (M00982)
